Starch biosynthesis in Prunus persica

Class: Glycan biosynthesis. Proteins placed by automatic annotation (unreviewed entries).

Member: glucose-1-phosphate adenylyltransferase (EC 2.7.7.27). Genes: PRUPE_8G093900 (M5W6E0), PRUPE_3G192600 (M5WU36), PRUPE_1G376200 (M5XWY4)
  alpha-D-glucose 1-phosphate + ATP + H(+) = ADP-alpha-D-glucose + diphosphate [RHEA:12120]
Member: starch synthase (EC 2.4.1.21). Genes: PRUPE_6G211300 (M5W2E9), PRUPE_4G076100 (M5WM80), PRUPE_3G266700 (M5WQU7), PRUPE_2G309400 (M5X7A6), PRUPE_6G144700 (A0A251NQE2), PRUPE_4G020100 (A0A251PEB8)
  [(1->4)-alpha-D-glucosyl](n) + ADP-alpha-D-glucose = [(1->4)-alpha-D-glucosyl](n+1) + ADP + H(+) [RHEA:18189]
Other members. Genes: H6VVJ2, PRUPE_2G197400 (H6VVJ3), PRUPE_7G115400 (M5VWN8), PRUPE_5G132800 (M5WFC4), PRUPE_4G219000 (A0A251PP82), PRUPE_1G354000 (A0A251R809)
